Glyoxylate and dicarboxylate metabolism in Campylobacter coli YH501
Subsystem of AGORA2 Campylobacter coli YH501, a genome-scale metabolic model of Campylobacter coli YH501, version 2.01. It holds 4 reactions and 3 genes.

reaction | equation | compartment | EC | gene rule | PMID
FDH: Formate Dehydrogenase | Formate + NAD+ → CO2 + NADH | cytosol | 1.2.1.2 | Campylobacter_coli_YH501__.RAST.CDS.278 | -
GCALDDr: Glycolaldehyde dehydrogenase | glycolaldehyde + H2O + NAD+ ⇌ glycolate + 2 H+ + NADH | cytosol | 1.2.1.21 | Campylobacter_coli_YH501__.RAST.CDS.1267 | -
LCARS: lacaldehyde reductase (S-propane-1,2-diol forming) | H+ + (S)-lactaldehyde + NADH ⇌ (S)-propane-1,2-diol + NAD+ | cytosol | 1.1.1.77 | - | -
PGLYCP: Phosphoglycolate Phosphatase | 2-phosphonatoglycolate(3-) + H2O → glycolate + phosphate | cytosol | 3.1.3.18 | Campylobacter_coli_YH501__.RAST.CDS.352 | -